# Vesicle trafficking > endocytic trafficking > ESCRT-mediated sorting > ESCRT-III complex > regulatory component PROS

Organism: Brassica oleracea
Source: MapMan bin assignment (PLAZA 5.0)

Genes assigned to this bin (1):
- BolC1t01897H

Identifier: 22.4.1.3.8
Parent bin: Vesicle trafficking > endocytic trafficking > ESCRT-mediated sorting > ESCRT-III complex
